EMBL GEMs Planifilum fulgidum DSM 44945: Oxidative Phosphorylation
Organism: Planifilum fulgidum DSM 44945
13 reactions and 13 genes.
The model file names no subsystems; reactions are grouped by the subsystem or pathway that their identifiers have in BiGG, VMH, KEGG or MetaCyc, so a group may be only a fragment of its pathway.

1. Glucose dehydrogenase (ubiquinone-8 as acceptor) (periplasm) (GLCDpp)
   Ubiquinone-8 [cytosol] + D-Glucose [periplasm] + H2O [periplasm] -> Ubiquinol-8 [cytosol] + D-Gluconate [periplasm] + H+ [periplasm]
   Genes: WP_092036616.1

2. Hydrogenase (ubiquinone-8: 2 protons) (HYD1)
   2 H+ [cytosol] + H2 [cytosol] + Ubiquinone-8 [cytosol] -> Ubiquinol-8 [cytosol] + 2 H+ [extracellular space]
   Genes: WP_092039249.1 and WP_092039251.1 and WP_092039276.1

3. Hydrogenase (ubiquinone-8: 2 protons) (periplasm) (HYD1pp)
   2 H+ [cytosol] + H2 [cytosol] + Ubiquinone-8 [cytosol] -> Ubiquinol-8 [cytosol] + 2 H+ [periplasm]
   Genes: WP_092039249.1 and WP_092039251.1 and WP_092039276.1

4. Hydrogenase (menaquinone8: 2 protons) (periplasm) (HYD2pp)
   2 H+ [cytosol] + H2 [cytosol] + Menaquinone 8 [cytosol] -> Menaquinol 8 [cytosol] + 2 H+ [periplasm]
   Genes: WP_092039249.1 and WP_092039251.1 and WP_092039276.1

5. L-Lactate dehydrogenase (ubiquinone) (L_LACD2), EC 1.1.2.3
   L-Lactate + Ubiquinone-8 -> Pyruvate + Ubiquinol-8  (cytosol)
   Genes: WP_092036503.1 and WP_092036505.1 and WP_092036507.1

6. L-Lactate dehydrogenase (menaquinone) (L_LACD3), EC 1.1.2.3
   L-Lactate + Menaquinone 8 -> Menaquinol 8 + Pyruvate  (cytosol)
   Genes: WP_092036503.1 and WP_092036505.1 and WP_092036507.1

7. NADH dehydrogenase (menaquinone-8 & 0 protons) (NADH10)
   H+ + Menaquinone 8 + Nicotinamide adenine dinucleotide - reduced -> Menaquinol 8 + Nicotinamide adenine dinucleotide  (cytosol)
   Genes: WP_092037181.1

8. NADPH Quinone Reductase (Menaquinone-8) (NADPHQR3)
   H+ + Menaquinone 8 + Nicotinamide adenine dinucleotide phosphate - reduced -> Menaquinol 8 + Nicotinamide adenine dinucleotide phosphate  (cytosol)
   Genes: WP_092037181.1

9. QRr
   H+ + Nicotinamide adenine dinucleotide phosphate - reduced + Ubiquinone -> Nicotinamide adenine dinucleotide phosphate + Ubiquinol  (cytosol)
   Genes: WP_092038428.1

10. Thioredoxin reductase (NADPH) (TRDR), EC 1.8.1.9
   H+ + Nicotinamide adenine dinucleotide phosphate - reduced + Oxidized thioredoxin -> Nicotinamide adenine dinucleotide phosphate + Reduced thioredoxin  (cytosol)
   Genes: WP_092035459.1 or WP_092035922.1 or WP_092038323.1 or WP_092041810.1

11. Dimethyl sulfoxide reductase (Demethylmenaquinol 8) (DMSOR2e)
   2-Demethylmenaquinol 8 [cytosol] + Dimethyl sulfoxide [extracellular space] -> 2-Demethylmenaquinone 8 [cytosol] + Dimethyl sulfide [extracellular space] + H2O [extracellular space]

12. Hydrogenase (Demethylmenaquinone-8: 2 protons) (HYD3), EC 1.18.99.1
   2-Demethylmenaquinone 8 [cytosol] + 2 H+ [cytosol] + H2 [cytosol] -> 2-Demethylmenaquinol 8 [cytosol] + 2 H+ [extracellular space]
   Genes: WP_092039249.1 and WP_092039251.1 and WP_092039276.1

13. Hydrogenase (Demethylmenaquinone-8: 2 protons) (periplasm) (HYD3pp), EC 1.18.99.1
   2-Demethylmenaquinone 8 [cytosol] + 2 H+ [cytosol] + H2 [cytosol] -> 2-Demethylmenaquinol 8 [cytosol] + 2 H+ [periplasm]
   Genes: WP_092039249.1 and WP_092039251.1 and WP_092039276.1